Organism: Pisum sativum
Source: MapMan bin assignment (PLAZA 5.0)

Subgroup 1 (3):
Psat5g121800 Psat3g180880 Psat7g218080

UAP56-associated factor (1):
Psat7g026000

MapMan bin: RNA processing > messenger ribonucleoparticle (mRNP) export > TREX/THO mRNP trafficking complex > mRNA export adaptor activities
Identifier: 16.10.1.2
Parent bin: RNA processing > messenger ribonucleoparticle (mRNP) export > TREX/THO mRNP trafficking complex
Child terms with annotated genes: RNA processing > messenger ribonucleoparticle (mRNP) export > TREX/THO mRNP trafficking complex > mRNA export adaptor activities > mRNA-binding adaptor (ALY/Tho4) (3); RNA processing > messenger ribonucleoparticle (mRNP) export > TREX/THO mRNP trafficking complex > mRNA export adaptor activities > UAP56-associated factor (UIEF) (1)
